EMBL GEMs Polynucleobacter cosmopolitanus MWH MoIso2: Transport, extracellular
Organism: Polynucleobacter cosmopolitanus MWH MoIso2
18 reactions and 6 genes.
The model file names no subsystems; reactions are grouped by the subsystem or pathway that their identifiers have in BiGG, VMH, KEGG or MetaCyc, so a group may be only a fragment of its pathway.

reaction | equation | compartment | EC | gene rule | PMID
ACACt2: Acetoacetate transport via proton symport | Acetoacetate [extracellular space] + H+ [extracellular space] <-> Acetoacetate [cytosol] + H+ [cytosol] | several | - | - | -
ACALDt: Acetaldehyde reversible transport | Acetaldehyde [extracellular space] <-> Acetaldehyde [cytosol] | several | - | none (spontaneous) | -
BZt: Benzoate transport (diffusion) | Benzoate [extracellular space] <-> Benzoate [cytosol] | several | - | none (spontaneous) | -
CADVt: Lysine/Cadaverine antiporter | 1,5-Diaminopentane [cytosol] + H+ [extracellular space] + L-Lysine [extracellular space] -> H+ [cytosol] + L-Lysine [cytosol] + 1,5-Diaminopentane [extracellular space] | several | - | - | -
CO2t: CO2 transporter via diffusion | CO2 [extracellular space] <-> CO2 [cytosol] | several | - | none (spontaneous) | -
D_LACt2: D lactate transport via proton symport | H+ [extracellular space] + D-Lactate [extracellular space] <-> H+ [cytosol] + D-Lactate [cytosol] | several | - | - | -
H2Ot: H2O transport via diffusion | H2O [extracellular space] <-> H2O [cytosol] | several | - | none (spontaneous) | -
H2St | Hydrogen sulfide [extracellular space] <-> Hydrogen sulfide [cytosol] | several | - | none (spontaneous) | -
Kt2r: Potassium reversible transport  via proton symport | H+ [extracellular space] + Potassium [extracellular space] -> H+ [cytosol] + Potassium [cytosol] | several | - | WP_089515404.1 | -
NH4t: Ammonia reversible transport | Ammonium [extracellular space] <-> Ammonium [cytosol] | several | - | WP_089514848.1 (can also be spontaneous) | -
NMNP: NMN permease | NMN [extracellular space] -> NMN [cytosol] | several | - | WP_089515729.1 | -
O2t: O2 transport  diffusion | O2 [extracellular space] <-> O2 [cytosol] | several | - | none (spontaneous) | -
PROt2r: L proline reversible transport via proton symport | H+ [extracellular space] + L-Proline [extracellular space] <-> H+ [cytosol] + L-Proline [cytosol] | several | - | WP_089515382.1 or WP_089515500.1 | -
PROt4: Na+/Proline-L symporter | Sodium [extracellular space] + L-Proline [extracellular space] -> Sodium [cytosol] + L-Proline [cytosol] | several | - | WP_089516416.1 | -
PYDXNtr: Pyridoxine transport via diffusion | Pyridoxine [extracellular space] <-> Pyridoxine [cytosol] | several | - | - | -
SPMDt3: Spermidine transport out via proton antiport | Spermidine [cytosol] + H+ [extracellular space] -> H+ [cytosol] + Spermidine [extracellular space] | several | - | - | -
THMt2: Thiamine transport in via proton symport | H+ [extracellular space] + Thiamin [extracellular space] -> H+ [cytosol] + Thiamin [cytosol] | several | - | - | -
XTSNt2: Xanthosine transport in via proton symport | H+ [extracellular space] + Xanthosine [extracellular space] <-> H+ [cytosol] + Xanthosine [cytosol] | several | - | - | -